Coenzyme A biosynthesis in Streptomyces liliifuscus

Class: Cofactor biosynthesis. Proteins placed by automatic annotation (unreviewed entries).

Sub-pathway: CoA from (R)-pantothenate
Step 1 of 5: pantothenate kinase (EC 2.7.1.33). Genes: coaX (JEQ17_26150, A0A7T7I7N8), coaA (JEQ17_28090, A0A7T7KY43)
  (R)-pantothenate + ATP = (R)-4'-phosphopantothenate + ADP + H(+) [RHEA:16373]
Step 3 of 5: phosphopantothenoylcysteine decarboxylase (EC 4.1.1.36); phosphopantothenate--cysteine ligase (CTP) (EC 6.3.2.5). Genes: coaBC (JEQ17_38380, A0A7T7L1L6)
  N-[(R)-4-phosphopantothenoyl]-L-cysteine + H(+) = (R)-4'-phosphopantetheine + CO2 [RHEA:16793]
  (R)-4'-phosphopantothenate + L-cysteine + CTP = N-[(R)-4-phosphopantothenoyl]-L-cysteine + CMP + diphosphate + H(+) [RHEA:19397]
Step 4 of 5: pantetheine-phosphate adenylyltransferase (EC 2.7.7.3). Genes: coaD (JEQ17_14530, A0A7T7RHE5)
  (R)-4'-phosphopantetheine + ATP + H(+) = 3'-dephospho-CoA + diphosphate [RHEA:19801]
Step 5 of 5: dephospho-CoA kinase (EC 2.7.1.24). Genes: coaE (JEQ17_34620, A0A7T7REU5)
  3'-dephospho-CoA + ATP = ADP + CoA + H(+) [RHEA:18245]
